Phosphatidylcholine biosynthesis in Cucumis sativus

Organism: Cucumis sativus. PlantSEED functional roles with their genes and reactions; genes were assigned by protein similarity to curated Arabidopsis enzymes.

Choline kinase (EC 2.7.1.32)
  genes: Cucsa.307770.1, Cucsa.079750.1
  ATP + Choline <=> ADP + H+ + Phosphocholine
Cholinephosphate cytidylyltransferase (EC 2.7.7.15)
  genes: Cucsa.058420.1
  CTP + H+ + Phosphocholine <=> PPi + CDPcholine
Diacylglycerol cholinephosphotransferase (EC 2.7.8.2)
  genes: Cucsa.325500.1, Cucsa.284180.1, Cucsa.292600.1, Cucsa.159350.1
  CDPcholine + 1,2-Diacyl-sn-glycerol <=> CMP + H+ + Lecithin
Phosphoethanolamine N-methyltransferase (EC 2.1.1.103)
  genes: Cucsa.111540.1, Cucsa.121920.1, Cucsa.111530.1
  S-Adenosyl-L-methionine + Phosphoethanolamine <=> S-Adenosyl-homocysteine + H+ + N-Methylethanolamine phosphate
  S-Adenosyl-homocysteine + H+ + Phosphocholine => S-Adenosyl-L-methionine + Phosphodimethylethanolamine
  S-Adenosyl-L-methionine + N-Methylethanolamine phosphate <=> S-Adenosyl-homocysteine + H+ + Phosphodimethylethanolamine
Phosphatidyl-N-methylethanolamine N-methyltransferase (EC 2.1.1.71)
  genes: Cucsa.177240.1
  S-Adenosyl-L-methionine + CPD-160 <=> S-Adenosyl-homocysteine + H+ + Lecithin
  S-Adenosyl-L-methionine + CPD-405 <=> S-Adenosyl-homocysteine + H+ + CPD-160

Class: Lipids

MetaCyc pathways covered: phosphatidylcholine biosynthesis I; phosphatidylcholine biosynthesis II; phosphatidylcholine biosynthesis III; phosphatidylcholine biosynthesis IV